Calvin-Benson-Bassham cycle

Organism: Cannabis sativa Purple Kush
Source: Csativa_pkCyc enzyme list, placed on PMN pathways by enzyme name (computationally predicted pathway/genome database)

Reactions in order:
1. glycerone phosphate + D-glyceraldehyde 3-phosphate <=> β-D-fructofuranose 1,6-bisphosphate (EC 4.1.2.13; F16ALDOLASE-RXN)
   enzyme: fructose-bisphosphate aldolase, encoded by PK01589.1, PK03734.1, PK29479.1, PK28645.1, PK15489.1
   follows step 9
2. β-D-fructofuranose 1,6-bisphosphate + H2O => β-D-fructofuranose 6-phosphate + phosphate (EC 3.1.3.11; F16BDEPHOS-RXN; location: periplasm (sensu Gram-negative Bacteria), cytosol)
   enzyme: fructose-1,6-bisphosphatase, encoded by PK09371.1, PK17482.1, PK24784.1, PK13859.1, PK14922.1
3. β-D-fructofuranose 6-phosphate + D-glyceraldehyde 3-phosphate <=> D-erythrose 4-phosphate + D-xylulose 5-phosphate (EC 2.2.1.1; 2TRANSKETO-RXN)
   enzyme: transketolase, encoded by PK08374.1, PK16829.1, PK27726.1
4. D-xylulose 5-phosphate <=> D-ribulose 5-phosphate (EC 5.1.3.1; RIBULP3EPIM-RXN)
   enzyme: ribulose-phosphate 3-epimerase, encoded by PK14877.1, PK19397.1
   follows step 12
5. D-ribulose 5-phosphate + ATP => H+ + D-ribulose-1,5-bisphosphate + ADP (EC 2.7.1.19; PHOSPHORIBULOKINASE-RXN)
   enzyme: phosphoribulokinase, encoded by PK08893.1, PK04784.1, PK21472.1
   follows step 13
6. D-ribulose-1,5-bisphosphate + CO2 + H2O => 2 3-phospho-D-glycerate + 2 H+ (EC 4.1.1.39; RIBULOSE-BISPHOSPHATE-CARBOXYLASE-RXN)
   enzyme: ribulose bisphosphate carboxylase, encoded by PK08005.1, PK03199.1, PK24382.1, PK04454.1
7. 3-phospho-D-glycerate + ATP <=> 3-phospho-D-glyceroyl phosphate + ADP (EC 2.7.2.3; PHOSGLYPHOS-RXN)
   enzyme: phosphoglycerate kinase, encoded by PK06000.1, PK10276.1, PK13776.1, PK27576.1, PK15070.1
8. 3-phospho-D-glyceroyl phosphate + NADPH + H+ => D-glyceraldehyde 3-phosphate + phosphate + NADP+ (EC 1.2.1.13; 1.2.1.13-RXN)
   enzyme: glyceraldehyde-3-phosphate dehydrogenase, encoded by PK04540.1, PK17283.1, PK15529.1, PK14614.1, PK00081.1, PK07061.1, PK12483.1, PK29480.1, PK00344.1, PK10796.1, PK21727.1, PK07287.1
9. D-glyceraldehyde 3-phosphate <=> glycerone phosphate (EC 5.3.1.1; TRIOSEPISOMERIZATION-RXN)
   enzyme: triose-phosphate isomerase, encoded by PK01677.1, PK09041.1
10. D-sedoheptulose 1,7-bisphosphate <=> glycerone phosphate + D-erythrose 4-phosphate (EC 4.1.2.13; SEDOBISALDOL-RXN)
   no enzyme is linked to this step in the database
11. H2O + D-sedoheptulose 1,7-bisphosphate => D-sedoheptulose 7-phosphate + phosphate (EC 3.1.3.37; SEDOHEPTULOSE-BISPHOSPHATASE-RXN)
   enzyme: sedoheptulose bisphosphatase, encoded by PK09772.1, PK02966.1
12. D-sedoheptulose 7-phosphate + D-glyceraldehyde 3-phosphate <=> D-ribose 5-phosphate + D-xylulose 5-phosphate (EC 2.2.1.1; 1TRANSKETO-RXN)
   enzyme: transketolase, encoded by PK08374.1, PK16829.1, PK27726.1
13. D-ribose 5-phosphate <=> D-ribulose 5-phosphate (EC 5.3.1.6; RIB5PISOM-RXN)
   enzyme: ribose-5-phosphate isomerase, encoded by PK02925.1, PK07536.1, PK10404.1, PK06929.1

Genes (47): PK01589.1, PK03734.1, PK29479.1, PK28645.1, PK15489.1, PK09371.1, PK17482.1, PK24784.1, PK13859.1, PK14922.1, PK08374.1, PK16829.1, PK27726.1, PK14877.1, PK19397.1, PK08893.1, PK04784.1, PK21472.1, PK08005.1, PK03199.1, PK24382.1, PK04454.1, PK06000.1, PK10276.1, PK13776.1, PK27576.1, PK15070.1, PK04540.1, PK17283.1, PK15529.1, PK14614.1, PK00081.1, PK07061.1, PK12483.1, PK29480.1, PK00344.1, PK10796.1, PK21727.1, PK07287.1, PK01677.1, PK09041.1, PK09772.1, PK02966.1, PK02925.1, PK07536.1, PK10404.1, PK06929.1

Identifier: CALVIN-PWY
Synonyms: photosynthetic dark reactions; photosynthetic CO2 fixation; reductive pentose phosphate pathway; Calvin cycle; photosynthesis - dark reaction; carbon fixation; Calvin-Benson cycle
Pathway class: Autotrophic CO2 Fixation; Sugar Biosynthesis
Part of: oxygenic photosynthesis
Evidence in the reference record: computational

Summary (from the reference record of this pathway):
General Information: Rubisco (ribulose bisphosphate carboxylase/oxygenase) is a bifunctional enzyme that catalyzes both the carboxylation and oxygenation of D-ribulose-1,5-bisphosphate (RuBP). The carboxylation process is generally known as CO2 fixation (this pathway) whereas the oxygenation process is known as photorespiration (photorespiration). This pathway is the only pathway in plants that can catalyze the net fixation of CO2. Indeed, globally through the action of the metabolic process, three molecules CO2 are combined along with one Pi into a three-carbon sugar phosphate (D-glyceraldehyde 3-phosphate and glycerone phosphate, which interconvert and are also known as triose-P). This cycle occurs in the stroma of the chloroplasts. It is composed of 13 reactions catalyzed by 11 enzymes. The pathway has three distinct phases: (i) one of the major steps of the pathway is the carboxylation of RuBP by Rubisco into two molecules of 3-phospho-D-glycerate; (ii) the reduction of 3-phospho-D-glycerate into triose-P; and (iii) the regeneration of the primary acceptor RuBP. As a result, it takes three turns of the cycle to generate one net molecule of triose-P. This triose-P can have several fates: it can be used (i) to generate more RuBP (five turns of the cycle will generate an additional RuBP molecule if triose-P is reinvested); (ii) to produce starch in the chloroplast (see starch biosynthesis); (iii) to produce sucrose (see PWYQT-4428); or (iv) to be converted into 3-phospho-D-glycerate, thereby generating ATP and reductant [NAD(P)H] (Note: the latter two conversions occur in the cytosol and require triose-P to be exported from the chloroplast via the phosphate translocator in exchange from Pi from the cytosol). The Calvin cycle has many regulatory points of control, some of which are reviewed in. Three factors will be noted here that determine the rate of cycling of the pathway: (i) the rate of utilization of triose-P for the synthesis of carbohydrates and other compounds, (ii) light by way of the electron transport at the level of the redox regulation by the thioredoxin system, the modulation of enzymatic activity by NADPH and ATP, and changes in stromal pH and Mg2+; and (iii) the regulation of Rubisco by CO2 (of which the regulation by CPDQT-10 is an element; see CA1P biosynthesis).
